Cellular respiration > oxidative phosphorylation > ATP synthase complex > assembly
Lupinus albus, MapMan bin assignment (PLAZA 5.0)

Identifier: 2.4.6.3
Parent bin: Cellular respiration > oxidative phosphorylation > ATP synthase complex
Child terms with annotated genes: Cellular respiration > oxidative phosphorylation > ATP synthase complex > assembly > chaperone (ATP10) (1); Cellular respiration > oxidative phosphorylation > ATP synthase complex > assembly > chaperone (ATP11) (1); Cellular respiration > oxidative phosphorylation > ATP synthase complex > assembly > chaperone (ATP12) (1)

Cellular respiration > oxidative phosphorylation > ATP synthase complex > assembly > chaperone (ATP10) (1):
- Lalb_Chr24g0395031

Cellular respiration > oxidative phosphorylation > ATP synthase complex > assembly > chaperone (ATP11) (1):
- Lalb_Chr07g0189681

Cellular respiration > oxidative phosphorylation > ATP synthase complex > assembly > chaperone (ATP12) (1):
- Lalb_Chr14g0362991
